# Fas
Organism: Mus musculus (translated from human by orthology)
Identifier: P25446
Protein name: Tumor necrosis factor receptor superfamily member 6

Regulation collected from pathway and interaction resources:
1. Fadd (FAS-associated death domain protein) acts on Fas [CellTalkDB, Cellinker, Cui2007, DIP, DOMINO, HINT, HPRD, InnateDB, IntAct, LRdb, Lit-BM-17, MPPI, Macrophage, SPIKE, Wang; PMID 19118384, 20935634, 21713032, 26942442, 7538907, 10196099, 11464215, 11717445, 12107169, 12721308, 15383280, 15665818, 16410793, 16498403, 16762833, 17159907, 18328427, 21382479, 21625644, 21803845, 33961781, 7536190, 8967952, 9325248, 9880544, 9990010, 15993755, 25241761, 11035039, 15659383, 22864571, 26186194, 27321185, 9082980, 15725726, 16189514]
2. Casp8 (Caspase-8) acts on Fas [BioGRID, Cellinker, HINT, HPRD, InnateDB, IntAct, MPPI, SPIKE, Wang; PMID 11978827, 19118384, 10196099, 11717445, 12721308, 12887920, 17047155, 17159907, 17898872, 18328427, 20956295, 21625644, 21713032, 21803845, 26942442, 33961781, 9208847, 11101867, 15993755, 22421964, 16498403, 17145710]
3. Faslg (Tumor necrosis factor ligand superfamily member 6) activates (majority of sources) or inhibits Fas [BioGRID, CA1, CellCall, CellChatDB, CellPhoneDB, CellTalkDB, Cui2007, DLRP, Fantom5, Guide2Pharma, HINT, HPMR, HPRD, ICELLNET, IntAct, KEGG, KEGG-MEDICUS, Kirouac2010, Lit-BM-17, Macrophage, Ramilowski2015, SIGNOR, SPIKE, STRING, UniProt, Wang, connectomeDB2020, iTALK, scConnect; PMID 9126929, 9228058, 1375228, 1713127, 7505205, 12887920, 21803845, 24025841, 11239407, 25241761, 12753742, 15659383, 15725726, 8521815, 9039262, 14965271, 17145710]
4. Daxx inhibits Fas [BioGRID, Cui2007, HINT, HPRD, IntAct, Lit-BM-17, Macrophage, SIGNOR, Wang; PMID 11773067, 14637155, 11003656, 11193028, 11483955, 11495919, 9215629, 9990010, 25241761, 15725726, 9743501]
5. Fas (Tumor necrosis factor receptor superfamily member 6) activates Fas [BioGRID, DIP, HINT, HPRD, IntAct, Lit-BM-17, SIGNOR; PMID 7538908, 19118384, 21382479, 26853147, 34917906, 7536190, 8940097, 14585074, 19305384]
6. Ptpn13 inhibits Fas [Cui2007, HINT, HPRD, InnateDB, PDZBase, SPIKE, Wang; PMID 10918185, 12724420, 18195016, 7536343, 9079683, 9835052, 15725726]
7. Calm1 (Calmodulin-1) acts on Fas [CellTalkDB, Fantom5, HPRD, SPIKE, iTALK; PMID 23760276, 14594800, 17145710]
8. Fyn (Tyrosine-protein kinase Fyn) acts on Fas [HPRD, PhosphoPoint, SPIKE; PMID 8626376, 16713569, 17159908]
9. Lck (Proto-oncogene tyrosine-protein kinase LCK) acts on Fas [HINT, HPRD, PhosphoPoint, SPIKE; PMID 20696918, 8864141, 16189514]
10. Mapk8 acts on Fas [Kinexus, Lit-BM-17; PMID 7890696, 15659383, 25241761]
11. Btk (Tyrosine-protein kinase BTK) inhibits Fas [Cui2007, HPRD, InnateDB, PhosphoPoint, Wang; PMID 9751072, 9880544]
12. Met inhibits Fas [Cellinker, Cui2007, HPRD, PhosphoPoint, Wang; PMID 28536399, 15911745]
13. Akt1 (RAC-alpha serine/threonine-protein kinase) acts on Fas [Kinexus; PMID 12861023]
14. Bcr (Breakpoint cluster region protein) acts on Fas [Kinexus; PMID 9360956]
15. Casp2 (Caspase-2) activates Fas [AlzPathway, Wang; PMID 14555243]
16. Csnk1a1 acts on Fas [Kinexus; PMID 9360956]
17. Egfr (Epidermal growth factor receptor) acts on Fas [HPRD, PhosphoPoint; PMID 12586732]
18. Hipk3 (Homeodomain-interacting protein kinase 3) acts on Fas [HPRD, PhosphoPoint; PMID 11034606]
19. Mapkapk2 (MAP kinase-activated protein kinase 2) acts on Fas [Kinexus; PMID 12861023]
20. Nol3 (Nucleolar protein 3) inhibits Fas [SPIKE; PMID 15383280]
21. Prkaca (cAMP-dependent protein kinase catalytic subunit alpha) acts on Fas [Kinexus; PMID 12861023]
22. Prkca acts on Fas [HPRD, PhosphoPoint; PMID 12586732]
23. Prkcd (Protein kinase C delta type) acts on Fas [Kinexus; PMID 12861023]
24. Stat1 activates Fas [SPIKE; PMID 17992189]
25. Tnf (Tumor necrosis factor) acts on Fas [CellTalkDB, Kirouac2010; PMID 32103204]
26. Tnfsf13 acts on Fas [CellTalkDB, Cellinker, Fantom5, HPRD, Ramilowski2015, connectomeDB2020, iTALK; PMID 10706119]
27. Tp53 (Cellular tumor antigen p53) activates Fas [Cui2007, SPIKE, Wang; PMID 9841917]
28. Tp63 (Tumor protein 63) activates Fas [SPIKE, Wang; PMID 15944736]
29. Tp73 (Tumor protein p73) activates Fas [SPIKE, Wang; PMID 19788416]
30. Yy1 (Transcriptional repressor protein YY1) inhibits Fas [SPIKE; PMID 18495079]
31. Signalling regulators without a cited paper, each inhibits Fas: Adipoq, Birc2, Cycs, Ephb2, Fcmr, Map2k7, Nbn, Ripk2, S100b [Wang]
32. Signalling regulators without a cited paper, each activates Fas: Cd40, Ifnb1, Ifng, Mmp7, Nmi, Stat5a, Stat5b [Wang]; Foxo4 [Cui2007, Wang]; Nfkb1 [KEGG]; Tnfsf10 [KEGG-MEDICUS]
33. Signalling regulators without a cited paper, each acts on Fas: Trim24 [PhosphoPoint]
34. Tp53 (Cellular tumor antigen p53) induces transcription of Fas [DoRothEA-A, DoRothEA-reviews, ExTRI, HOCOMOCO, JASPAR, KEGG, KEGG-MEDICUS, NTNU.Curated, ORegAnno, PAZAR, RegNetwork, SIGNOR, TFactS, TRED, TRRUST, DoRothEA confidence A; PMID 10101800, 11103825, 11313989, 12447615, 12788915, 12944915, 12963547, 14719118, 15580300, 16317104, 16322229, 16557594, 16951143, 19615968, 20797428, 7539102, 9841917]
35. Rela (Transcription factor p65) activates (majority of sources) or inhibits Fas [ExTRI, NTNU.Curated, TRRUST, DoRothEA confidence D; PMID 10022897, 10871852, 11290773, 11473033, 16317104, 16784892, 19628709, 22669972, 23604035, 9733827]
36. Nfkb1 (Nuclear factor NF-kappa-B p105 subunit) activates (majority of sources) or inhibits Fas [ExTRI, KEGG, NTNU.Curated, RegNetwork, TRED, TRRUST, DoRothEA confidence A; PMID 10022897, 10871852, 11473033, 16317104, 16784892, 19628709, 7528667, 9733827]
37. Atf2 (Cyclic AMP-dependent transcription factor ATF-2) induces transcription of Fas [GEREDB, TRRUST, DoRothEA confidence D; PMID 15833826, 19670268, 19720122, 19944115, 20580678]
38. Egr1 (Early growth response protein 1) represses transcription of Fas [ExTRI, GEREDB, NTNU.Curated, RegNetwork, SIGNOR, TFactS, TRED, TRRUST, DoRothEA confidence A; PMID 10508276, 12556466, 14751836, 15155664, 9300687]
39. Sp1 induces transcription of Fas [ExTRI, NTNU.Curated, RegNetwork, TFactS, TRED, TRRD, TRRUST, DoRothEA confidence A; PMID 10022897, 10871852, 22084312, 9261184, 9300785]
40. Stat1 induces transcription of Fas [ExTRI, GEREDB, NTNU.Curated, PAZAR, TRRUST, DoRothEA confidence A; PMID 11309387, 14602726, 16317104, 19262492, 22805310]
41. Jun (Transcription factor Jun) induces transcription of Fas [ExTRI, JASPAR, KEGG, NTNU.Curated, RegNetwork, TRED, TRRUST, DoRothEA confidence A; PMID 10903433, 11733515, 12963547, 19670268]
42. Srebf1 (Sterol regulatory element-binding protein 1) induces transcription of Fas [KEGG, TRRUST, DoRothEA confidence D; PMID 12531699, 18420801, 20173757, 9300785]
43. Tp73 (Tumor protein p73) induces transcription of Fas [ExTRI, GEREDB, NTNU.Curated; PMID 15805279, 16741250, 18343378, 19615968]
44. Yy1 (Transcriptional repressor protein YY1) represses transcription of Fas [ExTRI, NTNU.Curated, TFactS, TRRUST, DoRothEA confidence A; PMID 11418634, 16143308, 16784892, 17530016]
45. Mlxipl (Carbohydrate-responsive element-binding protein) induces transcription of Fas [GEREDB, SIGNOR; PMID 15496471, 16800817, 20416398]
46. Nr3c1 (Glucocorticoid receptor) induces transcription of Fas [ExTRI, GEREDB, NTNU.Curated; PMID 15289452, 15590983, 15802531]
47. Cebpb (CCAAT/enhancer-binding protein beta) induces transcription of Fas [ExTRI, NTNU.Curated; PMID 11473033, 7543095]
48. Cebpg (CCAAT/enhancer-binding protein gamma) induces transcription of Fas [ExTRI, NTNU.Curated; PMID 11473033, 8567694]
49. Atm (Serine-protein kinase ATM) induces transcription of Fas [TRRUST; PMID 19502594]
50. Bhlhe40 (Class E basic helix-loop-helix protein 40) induces transcription of Fas [ExTRI, NTNU.Curated; PMID 15223310]
51. Cebpz induces transcription of Fas [NTNU.Curated; PMID 11530940]
52. Ddit3 (DDIT3 upstream open reading frame protein) induces transcription of Fas [ExTRI, NTNU.Curated; PMID 22653339]
53. Ddit3 (DNA damage-inducible transcript 3 protein) induces transcription of Fas [ExTRI, NTNU.Curated; PMID 22653339]
54. Dnmt1 (DNA (cytosine-5)-methyltransferase 1) induces transcription of Fas [ExTRI, NTNU.Curated; PMID 17960246]
55. Esr1 (Estrogen receptor) induces transcription of Fas [ExTRI, NTNU.Curated; PMID 22888145]
56. Ets1 (Protein C-ets-1) induces transcription of Fas [ARACNe-GTEx, PAZAR, TFactS, DoRothEA confidence A; PMID 11970950]
57. Fos (Protein c-Fos) induces transcription of Fas [KEGG, PAZAR, RegNetwork, TRED, TRRUST, DoRothEA confidence A; PMID 10903433]
58. Foxp3 (Forkhead box protein P3) regulates transcription of Fas [HTRIdb; PMID 20554955]
59. Gli1 (Transcription activator GLI1) represses transcription of Fas [TRRUST, DoRothEA confidence D; PMID 21135115]
60. Gli2 (Transcription activator GLI2) represses transcription of Fas [ARACNe-GTEx, TRRUST, DoRothEA confidence A; PMID 21135115]
61. Hdgf (Hepatoma-derived growth factor) induces transcription of Fas [ExTRI, NTNU.Curated, TRRUST; PMID 19710540]
62. Hsf1 (Heat shock factor protein 1) induces transcription of Fas [ExTRI, GEREDB, NTNU.Curated; PMID 20396959]
63. Id2 (DNA-binding protein inhibitor ID-2) represses transcription of Fas [ExTRI, NTNU.Curated; PMID 10585876]
64. Id3 (DNA-binding protein inhibitor ID-3) represses transcription of Fas [ExTRI, NTNU.Curated; PMID 10585876]
65. Irf8 (Interferon regulatory factor 8) induces transcription of Fas [ExTRI, GEREDB, NTNU.Curated; PMID 17878376]
66. Nfkb2 (Nuclear factor NF-kappa-B p100 subunit) represses transcription of Fas [ExTRI, NTNU.Curated; PMID 22669972]
67. Nfkbia (NF-kappa-B inhibitor alpha) represses transcription of Fas [TRRUST; PMID 9733827]
68. Nfya (Nuclear transcription factor Y subunit alpha) induces transcription of Fas [TRRUST, DoRothEA confidence D; PMID 9261184]
69. Nfyb (Nuclear transcription factor Y subunit beta) induces transcription of Fas [TRRUST, DoRothEA confidence D; PMID 9261184]
70. Nfyc (Nuclear transcription factor Y subunit gamma) induces transcription of Fas [TRRUST, DoRothEA confidence D; PMID 9261184]
71. Pura (Transcriptional activator protein Pur-alpha) represses transcription of Fas [GEREDB, TRRUST, DoRothEA confidence D; PMID 10903433]
72. Sp3 (Transcription factor Sp3) induces transcription of Fas [ExTRI, NTNU.Curated, TFactS; PMID 9639581]
73. Srebf2 (Sterol regulatory element-binding protein 2) induces transcription of Fas [TRRUST, DoRothEA confidence D; PMID 9300785]
74. Tp63 (Tumor protein 63) induces transcription of Fas [ExTRI, NTNU.Curated; PMID 19615968]
75. Ybx1 (Y-box-binding protein 1) represses transcription of Fas [ExTRI, NTNU.Curated, TRRUST, DoRothEA confidence D; PMID 10903433]
76. Transcription factors without a cited paper, each regulates transcription of Fas: Cebpa [PAZAR, RegNetwork, TRED, DoRothEA confidence A]
77. Binding partners, no direction known: Cflar [InnateDB, Wang; PMID 15993755]; Crmp1 [HPRD, SPIKE; PMID 16169070]; Dffa [Cui2007, Wang]; Eef1a1 [HPRD, SPIKE; PMID 16169070]; Erg28 [HPRD, SPIKE; PMID 16169070]; Ezr [Cui2007, HPRD, Wang; PMID 14676203, 17159908]; Faf1 [BioGRID, Cui2007, HINT, HPRD, Lit-BM-17, Macrophage, Wang; PMID 12372427, 8524870, 10462485, 9740801, 12702723]; Faim2 [Cui2007, HPRD, SPIKE; PMID 10535980, 16189514]; Fancf [Cui2007, Wang]; Lrif1 [HPRD, SPIKE; PMID 16169070]; Pdcd6 [Cui2007, HPRD, Lit-BM-17, SPIKE; PMID 11606059, 16189514]; Rap1a [BioGRID, HPRD, InnateDB, Lit-BM-17; PMID 15207703, 25241761]; Sumo1 [HINT, HPRD, Lit-BM-17, SPIKE; PMID 11112409, 8906799, 16189514]; Ube2i [BioGRID, HINT, HPRD, Lit-BM-17, SPIKE; PMID 9257699, 8940097, 16713569]